lipid metabolism
Eucalyptus grandis, MapMan bin assignment (MapMan 3, Phytozome 201)

Identifier: 11.1007
Parent bin: lipid metabolism

Genes assigned to this bin (1):
- palmitic acid
